EMBL GEMs Agromyces italicus DSM 16388: Glutamate metabolism
Organism: Agromyces italicus DSM 16388
5 reactions and 6 genes.
The model file names no subsystems; reactions are grouped by the subsystem or pathway that their identifiers have in BiGG, VMH, KEGG or MetaCyc, so a group may be only a fragment of its pathway.

1. Glutamine synthetase, EC 6.3.1.2
   ATP + L-Glutamate + Ammonium → ADP + L-Glutamine + H+ + Phosphate  (cytosol)
   Genes: WP_022887720.1

2. Glutaminase, EC 6.3.5.5
   L-Glutamine + H2O → L-Glutamate + Ammonium  (cytosol)
   Genes: WP_022890152.1

3. Glutamate dehydrogenase  NAD, EC 1.4.1.4
   L-Glutamate + H2O + Nicotinamide adenine dinucleotide → 2-Oxoglutarate + H+ + Nicotinamide adenine dinucleotide - reduced + Ammonium  (cytosol)
   Genes: WP_022889293.1

4. Glutamate dehydrogenase (NADP), EC 1.4.1.4
   L-Glutamate + H2O + Nicotinamide adenine dinucleotide phosphate ⇌ 2-Oxoglutarate + H+ + Nicotinamide adenine dinucleotide phosphate - reduced + Ammonium  (cytosol)
   Genes: WP_022889293.1 or WP_084620625.1

5. Glutamate synthase (NADPH), EC 1.4.1.13
   2-Oxoglutarate + L-Glutamine + H+ + Nicotinamide adenine dinucleotide phosphate - reduced → 2 L-Glutamate + Nicotinamide adenine dinucleotide phosphate  (cytosol)
   Genes: WP_022888027.1 and WP_051138650.1